MapMan bin: Cell cycle organisation > mitosis and meiosis > chromatin condensation > condensin I complex > component CAP-H
Species: Solanum tuberosum
Database: MapMan bin assignment (PLAZA 5.0)
Identifier: 13.3.1.2.3
Parent bin: Cell cycle organisation > mitosis and meiosis > chromatin condensation > condensin I complex

Genes assigned to this bin (1):
- PGSC0003DMG400001077
